Organism: Aquilegia oxysepala
Source: MapMan bin assignment (PLAZA 5.0)

Genes assigned to this bin (1):
- Aqoxy1G01488

MapMan bin: Cell cycle organisation > mitosis and meiosis > metaphase to anaphase transition > Anaphase-Promoting Complex/Cyclosome (APC/C)-dependent ubiquitination > APC/C E3 ubiquitin protein ligase complex > platform subcomplex > component APC5
Identifier: 13.3.3.1.1.1.3
Parent bin: Cell cycle organisation > mitosis and meiosis > metaphase to anaphase transition > Anaphase-Promoting Complex/Cyclosome (APC/C)-dependent ubiquitination > APC/C E3 ubiquitin protein ligase complex > platform subcomplex
